Lipoprotein biosynthesis (diacylglyceryl transfer) in Glutamicibacter mishrai

Class: Protein modification. Proteins placed by automatic annotation (unreviewed entries).

Member: phosphatidylglycerol--prolipoprotein diacylglyceryl transferase (EC 2.5.1.145). Genes: lgt (D3791_01130, A0A6H0SHM6)
  L-cysteinyl-[prolipoprotein] + a 1,2-diacyl-sn-glycero-3-phospho-(1'-sn-glycerol) = an S-1,2-diacyl-sn-glyceryl-L-cysteinyl-[prolipoprotein] + sn-glycerol 1-phosphate + H(+) [RHEA:56712]
